Amino acids and related molecules in Marinibacterium profundimaris 22II1 22F33
Subsystem of EMBL GEMs Marinibacterium profundimaris 22II1 22F33, a genome-scale metabolic model of Marinibacterium profundimaris 22II1 22F33. It holds 12 reactions and 9 genes.
The model file names no subsystems; reactions are grouped by the subsystem or pathway that their identifiers have in BiGG, VMH, KEGG or MetaCyc, so a group may be only a fragment of its pathway.

- N2-Acetyl-L-ornithine + H2O → Acetate + L Ornithine in the cytosol. Acetylornithine deacetylase (EC 3.5.1.14, 3.5.1.16), encoded by WP_088651393.1.
- Carbamoyl phosphate + L Ornithine ⇌ L-Citrulline + H+ + Phosphate in the cytosol. Ornithine carbamoyltransferase (EC 2.1.3.3), encoded by WP_088652655.1.
- L-Arginine + H2O → Urea + L Ornithine in the cytosol. Arginase (EC 3.5.3.1), encoded by WP_088651475.1.
- (R)-2,3-Dihydroxy-3-methylpentanoate → H2O + R 2 Oxo 3 methylpentanoate in the cytosol. Dihydroxy acid dehydratase  2 3 dihydroxy 3 methylpentanoate, encoded by WP_088651190.1.
- H2O + L-Isoleucine + NAD+ ⇌ H+ + NADH + Ammonium + R 2 Oxo 3 methylpentanoate in the cytosol. Isoleucine dehydrogenase (EC 1.4.1.20, 1.4.1.9), no gene assigned.
- Reduced glutathione + H2O ⇌ Cys-Gly + L-Glutamate in the extracellular space. Gamma glutamyltransferase (EC 3.4.19, 3.4.19.13), encoded by WP_088651789.1.
- L-Glutamate + 3-(Imidazol-4-yl)-2-oxopropyl phosphate → 2-Oxoglutarate + H+ + L-Histidinol phosphate in the cytosol. Histidinol phosphate transaminase (EC 2.6.1.9), encoded by WP_088651763.1.
- H+ + H2O + 1-(5-Phosphoribosyl)-AMP → 1-(5-Phosphoribosyl)-5-[(5-phosphoribosylamino)methylideneamino]imidazole-4-carboxamide in the cytosol. Phosphoribosyl AMP cyclohydrolase (EC 3.5.4.19), encoded by WP_088648689.1.
- Reduced thioredoxin + L methionine R oxide → H2O + L-Methionine + Oxidized thioredoxin in the cytosol. L methionine R oxide reductase  trdrd, encoded by WP_088648859.1.
- Hydrogen peroxide + L-Methionine → H2O + L methionine R oxide in the cytosol. L methionine R oxide  H2O2, encoded by WP_088648859.1.
- Hydrogen peroxide + L-Methionine → H2O + L Methionine S oxide in the cytosol. L methionine S oxide reductase  H2O2, encoded by WP_088648951.1.
- Reduced thioredoxin + L Methionine S oxide → H2O + L-Methionine + Oxidized thioredoxin in the cytosol. L methionine S oxide reductase  trdrd (EC 1.8.4.13, 1.8.4.14), encoded by WP_088648951.1.

Genes: WP_088651393.1, WP_088651475.1, WP_088651190.1, WP_088651789.1, WP_088651763.1, WP_088648859.1, WP_088648951.1, WP_088652655.1, WP_088648689.1